Glyoxylate cycle in Massilia psychrophila

Class: Carbohydrate metabolism. Proteins placed by automatic annotation (unreviewed entries).

Sub-pathway: (S)-malate from isocitrate
Step 2 of 2: malate synthase (EC 2.3.3.9). Genes: CR103_04900 (A0A2G8T409)
  glyoxylate + acetyl-CoA + H2O = (S)-malate + CoA + H(+) [RHEA:18181]
